L-arginine biosynthesis in Lophium mytilinum

Class: Amino-acid biosynthesis. Proteins placed by automatic annotation (unreviewed entries).

Sub-pathway: L-arginine from L-ornithine and carbamoyl phosphate
Step 3 of 3: argininosuccinate lyase (EC 4.3.2.1). Genes: BU16DRAFT_503523 (A0A6A6R4F8)
  2-(N(omega)-L-arginino)succinate = fumarate + L-arginine [RHEA:24020]

Sub-pathway: N(2)-acetyl-L-ornithine from L-glutamate
Step 1 of 4: amino-acid N-acetyltransferase (EC 2.3.1.1). Genes: BU16DRAFT_180105 (A0A6A6QAF8)
  L-glutamate + acetyl-CoA = N-acetyl-L-glutamate + CoA + H(+) [RHEA:24292]
Step 1 of 4: amino-acid N-acetyltransferase (EC 2.3.1.1); glutamate N-acetyltransferase (EC 2.3.1.35). Genes: BU16DRAFT_532125 (A0A6A6QAX7)
  L-glutamate + acetyl-CoA = N-acetyl-L-glutamate + CoA + H(+) [RHEA:24292]
  N(2)-acetyl-L-ornithine + L-glutamate = N-acetyl-L-glutamate + L-ornithine [RHEA:15349]
Step 2 of 4: acetylglutamate kinase (EC 2.7.2.8). Genes: BU16DRAFT_480170 (A0A6A6R519)
  N-acetyl-L-glutamate + ATP = N-acetyl-L-glutamyl 5-phosphate + ADP [RHEA:14629]

Not placed at a step:
Other members. Genes: BU16DRAFT_529454 (A0A6A6QIP0), BU16DRAFT_537596 (A0A6A6QZY3)
